FoF1-type ATP synthase in Niveibacterium microcysteis HC41

Genome GCF_017161445.1 (Betaproteobacteria); 9 of 12 orthologous groups present.

- AtpA, FoF1-type ATP synthase, alpha subunit (COG0056; EC 7.1.2.2): JY500_RS01085 (WP_172201697.1, 512 aa)
  ATP + H2O + 4 H(+)(in) = ADP + phosphate + 5 H(+)(out)
- AtpD, FoF1-type ATP synthase, beta subunit (COG0055; EC 7.1.2.2): JY500_RS01095 (WP_172201694.1, 467 aa)
  ATP + H2O + 4 H(+)(in) = ADP + phosphate + 5 H(+)(out)
- AtpG, FoF1-type ATP synthase, gamma subunit (COG0224; EC 7.1.2.2): JY500_RS01090 (WP_172201696.1, 289 aa)
  ATP + H2O + 4 H(+)(in) = ADP + phosphate + 5 H(+)(out)
- AtpH, FoF1-type ATP synthase, delta subunit (COG0712; EC 7.1.2.2): JY500_RS01080 (WP_206254770.1, 177 aa)
  ATP + H2O + 4 H(+)(in) = ADP + phosphate + 5 H(+)(out)
- AtpC, FoF1-type ATP synthase, epsilon subunit (COG0355; EC 7.1.2.2): JY500_RS01100 (WP_172201692.1, 141 aa)
  ATP + H2O + 4 H(+)(in) = ADP + phosphate + 5 H(+)(out)
- AtpB, FoF1-type ATP synthase, membrane subunit a (COG0356; EC 7.1.2.2): JY500_RS01065 (WP_206254769.1, 286 aa)
  ATP + H2O + 4 H(+)(in) = ADP + phosphate + 5 H(+)(out)
- AtpF, FoF1-type ATP synthase, membrane subunit b or b' (COG0711; EC 7.1.2.2): JY500_RS01075 (WP_172201699.1, 156 aa)
  ATP + H2O + 4 H(+)(in) = ADP + phosphate + 5 H(+)(out)
- AtpE, FoF1-type ATP synthase, membrane subunit c/Archaeal/vacuolar-type H+-ATPase, subunit K (COG0636; EC 7.1.2.2): JY500_RS01070 (WP_148579106.1, 81 aa)
  ATP + H2O + 4 H(+)(in) = ADP + phosphate + 5 H(+)(out)
- AtpI, FoF1-type ATP synthase accessory protein AtpI (COG3312; EC 7.1.2.2): JY500_RS01060 (WP_172201701.1, 113 aa)
  ATP + H2O + 4 H(+)(in) = ADP + phosphate + 5 H(+)(out)
Not found in this genome: AtpZ (COG5336), Atp1 (COG5756), AtpR (COG5757)
